Pathway: Starch and sucrose metabolism - Mycobacterium paragordonae
KEGG pathway mpag00500
Organism: Mycobacterium paragordonae (Prokaryotes > Bacteria > Actinomycetota > Mycobacterium)
Genes are placed on KEGG's reference pathway by orthology. The organism may not use every step.
Class: Metabolism > Carbohydrate metabolism

Glycogen biosynthesis, glucose-1P => glycogen/starch (module M00854, complete in this genome):
(1) D-Glucose 1-phosphate => UDP-glucose. UTP + D-Glucose 1-phosphate <=> Diphosphate + UDP-glucose (R00289, EC 2.7.7.9). Catalysed by UTP--glucose-1-phosphate uridylyltransferase: C0J29_24930.
(2) UDP-glucose => Amylose. UDP-glucose + Amylose <=> UDP + Amylose (R00292, EC 2.4.1.11). Catalysed by glycogen synthase: C0J29_09785.
(3) From the substrate of step 1: D-Glucose 1-phosphate => ADP-glucose. ATP + D-Glucose 1-phosphate <=> Diphosphate + ADP-glucose (R00948, EC 2.7.7.27). Catalysed by glucose-1-phosphate adenylyltransferase: glgC (C0J29_23195).
(4) ADP-glucose => Amylose. Reaction R02421. No gene is listed for this step.
(5) Amylose <=> Starch (R02110, EC 2.4.1.18). Catalysed by 1,4-alpha-glucan branching enzyme: C0J29_22350; 1,4-alpha-glucan branching enzyme: C0J29_09790.

Trehalose biosynthesis, D-glucose-1P => trehalose (module M00565, partly present):
(1) D-Glucose 1-phosphate => ADP-glucose. Reaction R00948 (glgC), as in step 3 of module M00854.
(2) ADP-glucose => Amylose. Reaction R02421. No gene is listed for this step.
(3) Amylose => Starch. Reaction R02110 (C0J29_22350, C0J29_09790), as in step 5 of module M00854.
(4) Starch => Maltodextrin. Starch + n H2O <=> (n+1) Maltodextrin (R11261, EC 3.2.1.68). Catalysed by isoamylase: glgX (C0J29_13480), glgX (C0J29_14905).
(5) Maltodextrin <=> 1-alpha-D-[(1->4)-alpha-D-Glucosyl](n-1)-alpha-D-glucopyranoside (R01824, EC 5.4.99.15). Catalysed by (1->4)-alpha-D-glucan 1-alpha-D-glucosylmutase: treY (C0J29_13475).
(6) 1-alpha-D-[(1->4)-alpha-D-Glucosyl](n-1)-alpha-D-glucopyranoside => alpha,alpha-Trehalose. 1-alpha-D-[(1->4)-alpha-D-Glucosyl](n-1)-alpha-D-glucopyranoside + H2O <=> alpha,alpha-Trehalose + Maltodextrin (R11256, EC 3.2.1.141). Catalysed by maltooligosyltrehalose trehalohydrolase: treZ (C0J29_13470).

Glycogen degradation, glycogen => glucose-6P (module M00855, partly present):
(1) Starch => D-Glucose 1-phosphate. Starch + Orthophosphate <=> Amylose + D-Glucose 1-phosphate (R02111, EC 2.4.1.1). Catalysed by glycogen phosphorylase: C0J29_22340, C0J29_30915, C0J29_09265; 4-alpha-glucanotransferase: malQ (C0J29_00850), malQ (C0J29_15350).
(2) D-Glucose 1-phosphate <=> D-Glucose 6-phosphate (R08639, EC 5.4.2.2). Catalysed by phosphoglucomutase: C0J29_09100.

Further reactions:
* D-Glucose 1-phosphate => CDP-glucose. CTP + D-Glucose 1-phosphate <=> Diphosphate + CDP-glucose (R00956, EC 2.7.7.33). Catalysed by glucose-1-phosphate cytidylyltransferase: C0J29_24725.
* D-Glucose => D-Glucose 6-phosphate. ATP + D-Glucose <=> ADP + D-Glucose 6-phosphate (R00299, EC 2.7.1.2). Catalysed by glucokinase: C0J29_05405.
* alpha,alpha-Trehalose => D-Glucose. alpha,alpha-Trehalose + H2O <=> 2 D-Glucose (R00010, EC 3.2.1.28). Catalysed by alpha,alpha-trehalase: otsB (C0J29_19190); alpha,alpha-trehalase: C0J29_20740.
* D-Glucose 6-phosphate <=> D-Fructose 6-phosphate (R00771, EC 5.3.1.9). Catalysed by glucose-6-phosphate isomerase: C0J29_25120.
* UDP-glucose + D-Glucose 6-phosphate => alpha,alpha'-Trehalose 6-phosphate. UDP-glucose + alpha-D-Glucose 6-phosphate <=> UDP + alpha,alpha'-Trehalose 6-phosphate (R02737, EC 2.4.1.15). Catalysed by trehalose 6-phosphate synthase: C0J29_27245.
* alpha,alpha'-Trehalose 6-phosphate => alpha,alpha-Trehalose. alpha,alpha'-Trehalose 6-phosphate + H2O <=> alpha,alpha-Trehalose + Orthophosphate (R02778, EC 3.1.3.12). Catalysed by trehalose 6-phosphate phosphatase: otsB (C0J29_06480).
* D-Glucose 1-phosphate + ADP-glucose => alpha-Maltose 1-phosphate. ADP-glucose + D-Glucose 1-phosphate <=> ADP + alpha-Maltose 1-phosphate (R11530, EC 2.4.1.342). Catalysed by alpha-maltose-1-phosphate synthase: C0J29_23200.
* alpha-Maltose 1-phosphate => Amylose. alpha-Maltose 1-phosphate + Amylose(n) <=> Orthophosphate + Amylose(n+2) (R09994, EC 2.4.99.16). Catalysed by starch synthase (maltosyl-transferring): C0J29_22345.
* Cellobiose => D-Glucose. Cellobiose + H2O <=> 2 D-Glucose (R00306, EC 3.2.1.21). Catalysed by beta-glucosidase: C0J29_02370.
* Cellulose => Cellodextrin. Cellulose + H2O <=> Cellulose + Cellodextrin (R11307, EC 3.2.1.4). Catalysed by endoglucanase: C0J29_00540.
* Cellodextrin => Cellobiose + D-Glucose. Cellodextrin + (n-2) H2O <=> (n-2) D-Glucose + Cellobiose (R02887, EC 3.2.1.21). Catalysed by beta-glucosidase: C0J29_02370.
* Cellodextrin <=> Cellobiose (R11308, EC 3.2.1.4). Catalysed by endoglucanase: C0J29_00540.
* Starch <=> Dextrin + Maltose (R02112, EC 3.2.1.1, 3.2.1.133). Catalysed by cyclomaltodextrinase / maltogenic alpha-amylase / neopullulanase: C0J29_15890; maltose alpha-D-glucosyltransferase / alpha-amylase: treS (C0J29_01825).
* Maltose => D-Glucose. Maltose + H2O <=> 2 D-Glucose (R00028, EC 3.2.1.20). Catalysed by alpha-glucosidase: C0J29_21145.
* Maltose <=> alpha,alpha-Trehalose (R01557, EC 5.4.99.16). Catalysed by maltose alpha-D-glucosyltransferase / alpha-amylase: treS.
* Maltose => D-Glucose + Amylose. Amylose + n D-Glucose <=> n Maltose (R05196, EC 2.4.1.25). Catalysed by 4-alpha-glucanotransferase: malQ.
* Maltose => alpha-Maltose 1-phosphate. ATP + Maltose <=> ADP + alpha-Maltose 1-phosphate (R09945, EC 2.7.1.175). Catalysed by maltokinase: C0J29_01830.
* Cyclomaltodextrin => Maltodextrin. Cyclomaltodextrin + H2O <=> Maltodextrin (R03122, EC 3.2.1.54). Catalysed by cyclomaltodextrinase / maltogenic alpha-amylase / neopullulanase: C0J29_15890.
* Maltodextrin => Maltose. Maltodextrin + H2O <=> Maltose (R11262, EC 3.2.1.1, 3.2.1.133). Catalysed by cyclomaltodextrinase / maltogenic alpha-amylase / neopullulanase: C0J29_15890; maltose alpha-D-glucosyltransferase / alpha-amylase: treS.
* Sucrose => D-Glucose + D-Fructose. Sucrose + H2O <=> D-Fructose + D-Glucose (R00801, EC 3.2.1.20). Catalysed by alpha-glucosidase: C0J29_21145.
* D-Fructose => D-Fructose 6-phosphate. ATP + D-Fructose <=> ADP + D-Fructose 6-phosphate (R00760, EC 2.7.1.4). Catalysed by fructokinase: C0J29_25210.
* beta-D-Glucoside => D-Glucose. beta-D-Glucoside + H2O <=> D-Glucose + ROH (R03527, EC 3.2.1.21). Catalysed by beta-glucosidase: C0J29_02370.

Modules complete in this genome:
* Glycogen biosynthesis, glucose-1P => glycogen/starch (M00854)
